Thiamine diphosphate biosynthesis in Bifidobacterium ruminantium

Class: Cofactor biosynthesis. Proteins placed by automatic annotation (unreviewed entries).

Sub-pathway: 4-amino-2-methyl-5-diphosphomethylpyrimidine from 5-amino-1-(5-phospho-D-ribosyl)imidazole
Step 2 of 3: hydroxymethylpyrimidine kinase (EC 2.7.1.49); phosphooxymethylpyrimidine kinase (EC 2.7.4.7). Genes: BRUM_0356 (A0A087D4Y7)
  4-amino-5-hydroxymethyl-2-methylpyrimidine + ATP = 4-amino-2-methyl-5-(phosphooxymethyl)pyrimidine + ADP + H(+) [RHEA:23096]
  4-amino-2-methyl-5-(phosphooxymethyl)pyrimidine + ATP = 4-amino-2-methyl-5-(diphosphooxymethyl)pyrimidine + ADP [RHEA:19893]

Sub-pathway: 4-methyl-5-(2-phosphoethyl)-thiazole from 5-(2-hydroxyethyl)-4-methylthiazole
Step 1 of 1: hydroxyethylthiazole kinase (EC 2.7.1.50). Genes: thiM (BRUM_0354, A0A087D4Y5)
  5-(2-hydroxyethyl)-4-methylthiazole + ATP = 4-methyl-5-(2-phosphooxyethyl)-thiazole + ADP + H(+) [RHEA:24212]

Not placed at a step:
Member: phosphomethylpyrimidine synthase (EC 4.1.99.17); thiamine phosphate synthase (EC 2.5.1.3). Genes: thiE (BRUM_0355, A0A087D4Y6)
  5-amino-1-(5-phospho-beta-D-ribosyl)imidazole + S-adenosyl-L-methionine = 4-amino-2-methyl-5-(phosphooxymethyl)pyrimidine + CO + 5'-deoxyadenosine + formate + L-methionine + 3 H(+) [RHEA:24840]
  2-[(2R,5Z)-2-carboxy-4-methylthiazol-5(2H)-ylidene]ethyl phosphate + 4-amino-2-methyl-5-(diphosphooxymethyl)pyrimidine + 2 H(+) = thiamine phosphate + CO2 + diphosphate [RHEA:47844]
  2-(2-carboxy-4-methylthiazol-5-yl)ethyl phosphate + 4-amino-2-methyl-5-(diphosphooxymethyl)pyrimidine + 2 H(+) = thiamine phosphate + CO2 + diphosphate [RHEA:47848]
  4-methyl-5-(2-phosphooxyethyl)-thiazole + 4-amino-2-methyl-5-(diphosphooxymethyl)pyrimidine + H(+) = thiamine phosphate + diphosphate [RHEA:22328]
Member: thiazole synthase (EC 2.8.1.10). Genes: thiG (BRUM_0477, A0A087CVP5)
  [ThiS sulfur-carrier protein]-C-terminal-Gly-aminoethanethioate + 2-iminoacetate + 1-deoxy-D-xylulose 5-phosphate = [ThiS sulfur-carrier protein]-C-terminal Gly-Gly + 2-[(2R,5Z)-2-carboxy-4-methylthiazol-5(2H)-ylidene]ethyl phosphate + 2 H2O + H(+) [RHEA:26297]
